Organism: Cucumis sativus
Source: PlantRegMap
Method: promoter scan with the factor's binding motif, no further support

Genes with the motif in their promoter (157):
Cucsa.004690 Cucsa.007230 Cucsa.008680 Cucsa.009180 Cucsa.016450 Cucsa.021200 Cucsa.022400 Cucsa.023230 Cucsa.027330 Cucsa.029530 Cucsa.041880 Cucsa.045520 Cucsa.047070 Cucsa.050220 Cucsa.050490 Cucsa.050870 Cucsa.053970 Cucsa.054550 Cucsa.059650 Cucsa.061560 Cucsa.066150 Cucsa.066200 Cucsa.066370 Cucsa.075730 Cucsa.075790
Cucsa.075800 Cucsa.075810 Cucsa.083830 Cucsa.087740 Cucsa.088560 Cucsa.089080 Cucsa.089100 Cucsa.090750 Cucsa.091780 Cucsa.095170 Cucsa.095320 Cucsa.098030 Cucsa.099780 Cucsa.100030 Cucsa.102500 Cucsa.102840 Cucsa.103720 Cucsa.104210 Cucsa.105690 Cucsa.106750 Cucsa.107360 Cucsa.115510 Cucsa.118980 Cucsa.119150 Cucsa.124300
Cucsa.125350 Cucsa.128100 Cucsa.128330 Cucsa.128560 Cucsa.130680 Cucsa.132600 Cucsa.133090 Cucsa.133120 Cucsa.136440 Cucsa.136450 Cucsa.136590 Cucsa.137660 Cucsa.138780 Cucsa.138820 Cucsa.147780 Cucsa.148410 Cucsa.152810 Cucsa.152980 Cucsa.155390 Cucsa.160880 Cucsa.161330 Cucsa.162780 Cucsa.163150 Cucsa.163670 Cucsa.164290
Cucsa.164830 Cucsa.165040 Cucsa.166420 Cucsa.169280 Cucsa.172480 Cucsa.178960 Cucsa.181940 Cucsa.182150 Cucsa.184630 Cucsa.192540 Cucsa.193450 Cucsa.196650 Cucsa.197200 Cucsa.199020 Cucsa.206940 Cucsa.206950 Cucsa.212830 Cucsa.213680 Cucsa.217790 Cucsa.236440 Cucsa.236620 Cucsa.240490 Cucsa.242650 Cucsa.244350 Cucsa.245310
Cucsa.248940 Cucsa.254040 Cucsa.254420 Cucsa.254890 Cucsa.255080 Cucsa.255150 Cucsa.255450 Cucsa.256180 Cucsa.256340 Cucsa.257550 Cucsa.259240 Cucsa.263420 Cucsa.266020 Cucsa.273130 Cucsa.275680 Cucsa.283910 Cucsa.284150 Cucsa.284380 Cucsa.285700 Cucsa.286250 Cucsa.291750 Cucsa.293490 Cucsa.299610 Cucsa.299650 Cucsa.300740
Cucsa.300780 Cucsa.303070 Cucsa.303200 Cucsa.303790 Cucsa.308870 Cucsa.310280 Cucsa.311490 Cucsa.321380 Cucsa.322520 Cucsa.323260 Cucsa.328010 Cucsa.330600 Cucsa.332590 Cucsa.337140 Cucsa.338320 Cucsa.341230 Cucsa.345780 Cucsa.352660 Cucsa.353110 Cucsa.353160 Cucsa.357590 Cucsa.363560 Cucsa.364600 Cucsa.365100 Cucsa.366750
Cucsa.367050 Cucsa.367080 Cucsa.381830 Cucsa.382060 Cucsa.385700 Cucsa.385790 Cucsa.385940

Regulon: Cucsa.327760 targets
